Membrane Lipid Metabolism in Nocardioides dokdonensis FR1436
Subsystem of EMBL GEMs Nocardioides dokdonensis FR1436, a genome-scale metabolic model of Nocardioides dokdonensis FR1436. It holds 51 reactions and 30 genes.
The model file names no subsystems; reactions are grouped by the subsystem or pathway that their identifiers have in BiGG, VMH, KEGG or MetaCyc, so a group may be only a fragment of its pathway.

1. Acyl-CoA dehydrogenase (butanoyl-CoA) (ACOAD1f), EC 1.3.99.3
   Butanoyl-CoA + FAD <-> Crotonoyl-CoA + FADH2  (cytosol)
   Genes: WP_068106391.1 or WP_068106394.1 or WP_068107019.1 or WP_068107791.1 or WP_068111144.1 or WP_068114323.1 or WP_084527724.1

2. 3-hydroxyacyl-CoA dehydratase (3-hydroxybutanoyl-CoA) (ECOAH1), EC 4.2.1.55
   (S)-3-Hydroxybutanoyl-CoA <-> Crotonoyl-CoA + H2O  (cytosol)
   Genes: WP_068106287.1 or WP_068108168.1 or WP_068112585.1 or WP_068114612.1 or WP_084527717.1 or WP_084527856.1

3. Acyl-CoA dehydrogenase (hexanoyl-CoA) (ACOAD2f), EC 1.3.99.3
   FAD + Hexanoyl-CoA (n-C6:0CoA) <-> FADH2 + Trans-Hex-2-enoyl-CoA  (cytosol)
   Genes: WP_068106391.1 or WP_068106394.1 or WP_068107019.1 or WP_068107791.1 or WP_068111144.1 or WP_068114323.1 or WP_084527724.1

4. 3-hydroxyacyl-CoA dehydratase (3-hydroxyhexanoyl-CoA) (ECOAH2), EC 4.2.1.74
   (S)-3-Hydroxyhexanoyl-CoA <-> H2O + Trans-Hex-2-enoyl-CoA  (cytosol)
   Genes: WP_068106287.1 or WP_068108168.1 or WP_068112585.1 or WP_068114612.1 or WP_084527717.1 or WP_084527856.1

5. Acyl-CoA dehydrogenase (octanoyl-CoA) (ACOAD3f), EC 1.3.99.3
   FAD + Octanoyl-CoA (n-C8:0CoA) <-> FADH2 + Trans-Oct-2-enoyl-CoA  (cytosol)
   Genes: WP_068106391.1 or WP_068106394.1 or WP_068107019.1 or WP_068111144.1 or WP_068114323.1 or WP_084527724.1

6. 3-hydroxyacyl-CoA dehydratase (3-hydroxyoctanoyl-CoA) (ECOAH3), EC 4.2.1.74
   (S)-3-Hydroxyoctanoyl-CoA <-> H2O + Trans-Oct-2-enoyl-CoA  (cytosol)
   Genes: WP_068106287.1 or WP_068108168.1 or WP_068112585.1 or WP_068114612.1 or WP_084527717.1 or WP_084527856.1

7. Acyl-CoA dehydrogenase (dodecanoyl-CoA) (ACOAD5f), EC 1.3.99.3
   Dodecanoyl-CoA (n-C12:0CoA) + FAD -> Trans-Dodec-2-enoyl-CoA + FADH2  (cytosol)
   Genes: WP_068106391.1 or WP_068106394.1 or WP_068107019.1 or WP_068111144.1 or WP_068114323.1 or WP_084527724.1

8. 3-hydroxyacyl-CoA dehydratase (3-hydroxydodecanoyl-CoA) (ECOAH5), EC 4.2.1.74
   (S)-3-Hydroxydodecanoyl-CoA <-> Trans-Dodec-2-enoyl-CoA + H2O  (cytosol)
   Genes: WP_068106287.1 or WP_068108168.1 or WP_068112585.1 or WP_068114612.1 or WP_084527717.1 or WP_084527856.1

9. Acyl-CoA dehydrogenase (tetradecanoyl-CoA) (ACOAD6f), EC 1.3.99.3
   FAD + Tetradecanoyl-CoA (n-C14:0CoA) <-> FADH2 + Trans-Tetradec-2-enoyl-CoA  (cytosol)
   Genes: WP_068106391.1 or WP_068106394.1 or WP_068107019.1 or WP_068111144.1 or WP_068114323.1 or WP_084527724.1

10. 3-cis-2-trans-enoyl-CoA isomerase (CTECOAI6), EC 5.3.3.8
   Tetradecenoyl-CoA (n-C14:1CoA) <-> Trans-Tetradec-2-enoyl-CoA  (cytosol)
   Genes: WP_068106287.1 or WP_068108168.1 or WP_068112585.1 or WP_068114612.1 or WP_084527717.1 or WP_084527856.1

11. 3-hydroxyacyl-CoA dehydratase (3-hydroxytetradecanoyl-CoA) (ECOAH6), EC 4.2.1.74
   (S)-3-Hydroxytetradecanoyl-CoA <-> H2O + Trans-Tetradec-2-enoyl-CoA  (cytosol)
   Genes: WP_068106287.1 or WP_068108168.1 or WP_068112585.1 or WP_068114612.1 or WP_084527717.1 or WP_084527856.1

12. Acyl-CoA dehydrogenase (octadecanoyl-CoA) (ACOAD8f)
   FAD + Stearoyl-CoA (n-C18:0CoA) <-> FADH2 + Trans-Octadec-2-enoyl-CoA  (cytosol)
   Genes: WP_068106391.1 or WP_068106394.1 or WP_068107019.1 or WP_068111144.1 or WP_068114323.1 or WP_084527724.1

13. 3-cis-2-trans-enoyl-CoA isomerase (CTECOAI8), EC 5.3.3.8
   Octadecenoyl-CoA (n-C18:1CoA) <-> Trans-Octadec-2-enoyl-CoA  (cytosol)
   Genes: WP_068106287.1 or WP_068108168.1 or WP_068112585.1 or WP_068114612.1 or WP_084527717.1 or WP_084527856.1

14. 3-hydroxyacyl-CoA dehydratase (3-hydroxyoctadecanoyl-CoA) (ECOAH8), EC 4.2.1.134
   (S)-3-Hydroxyoctadecanoyl-CoA <-> H2O + Trans-Octadec-2-enoyl-CoA  (cytosol)
   Genes: WP_068106287.1 or WP_068108168.1 or WP_068112585.1 or WP_068114612.1 or WP_084527717.1 or WP_084527856.1

15. 3-cis-2-trans-enoyl-CoA isomerase (CTECOAI7), EC 5.3.3.8
   Hexadecenoyl-CoA (n-C16:1CoA) <-> Trans-Hexadec-2-enoyl-CoA  (cytosol)
   Genes: WP_068106287.1 or WP_068108168.1 or WP_068112585.1 or WP_068114612.1 or WP_084527717.1 or WP_084527856.1

16. Acyl-CoA dehydrogenase (hexadecanoyl-CoA) (ACOAD7f), EC 1.3.99.3
   FAD + Palmitoyl-CoA (n-C16:0CoA) <-> FADH2 + Trans-Hexadec-2-enoyl-CoA  (cytosol)
   Genes: WP_068106391.1 or WP_068106394.1 or WP_068107019.1 or WP_068111144.1 or WP_068114323.1 or WP_084527724.1

17. 3-hydroxyacyl-CoA dehydratase (3-hydroxyhexadecanoyl-CoA) (ECOAH7), EC 4.2.1.74
   (S)-3-Hydroxyhexadecanoyl-CoA <-> H2O + Trans-Hexadec-2-enoyl-CoA  (cytosol)
   Genes: WP_068106287.1 or WP_068108168.1 or WP_068112585.1 or WP_068114612.1 or WP_084527717.1 or WP_084527856.1

18. Acetyl-CoA C-acetyltransferase (ACACT1r), EC 2.3.1.9
   2 Acetyl-CoA <-> Acetoacetyl-CoA + CoA  (cytosol)
   Genes: WP_068106228.1 or WP_068107232.1 or WP_068107315.1 or WP_068107351.1 or WP_068109748.1 or WP_068112418.1 or WP_068112582.1 or WP_068113389.1 or WP_084527775.1

19. 3-hydroxyacyl-CoA dehydrogenase (acetoacetyl-CoA) (HACD1), EC 1.1.1.35
   Acetoacetyl-CoA + H+ + NADH <-> (S)-3-Hydroxybutanoyl-CoA + NAD+  (cytosol)
   Genes: WP_068112585.1 or WP_084528233.1

20. 3-hydroxyacyl-CoA dehydrogenase (acetoacetyl-CoA) (HACD1i), EC 1.1.1.35
   (S)-3-Hydroxybutanoyl-CoA + NAD+ -> Acetoacetyl-CoA + H+ + NADH  (cytosol)
   Genes: WP_068107323.1 or WP_068112585.1

21. 3-ketoacyl-CoA thiolase (KAT1), EC 2.3.1.9
   Acetoacetyl-CoA + CoA -> 2 Acetyl-CoA  (cytosol)
   Genes: WP_068109748.1 or WP_068112418.1 or WP_084527775.1

22. Acetyl-CoA C-acyltransferase (butanoyl-CoA) (r) (ACACT2r), EC 2.3.1.9
   Acetyl-CoA + Butanoyl-CoA <-> 3-Oxohexanoyl-CoA + CoA  (cytosol)
   Genes: WP_068107232.1 or WP_068107351.1 or WP_068109748.1 or WP_084527775.1

23. 3-hydroxyacyl-CoA dehydrogenase (3-oxohexanoyl-CoA) (HACD2), EC 1.1.1.35
   3-Oxohexanoyl-CoA + H+ + NADH <-> (S)-3-Hydroxyhexanoyl-CoA + NAD+  (cytosol)
   Genes: WP_068112585.1 or WP_084528233.1

24. 3-hydroxyacyl-CoA dehydrogenase (3-oxohexanoyl-CoA) (HACD2i), EC 1.1.1.35
   (S)-3-Hydroxyhexanoyl-CoA + NAD+ -> 3-Oxohexanoyl-CoA + H+ + NADH  (cytosol)
   Genes: WP_068107323.1 or WP_068112585.1

25. Acetyl-CoA C-acyltransferase (hexanoyl-CoA) (r) (ACACT3r), EC 2.3.1.9
   Acetyl-CoA + Hexanoyl-CoA (n-C6:0CoA) <-> 3-Oxooctanoyl-CoA + CoA  (cytosol)
   Genes: WP_068107232.1 or WP_068107351.1 or WP_068109748.1 or WP_084527775.1

26. 3-hydroxyacyl-CoA dehydrogenase (3-oxooctanoyl-CoA) (HACD3), EC 1.1.1.35
   3-Oxooctanoyl-CoA + H+ + NADH <-> (S)-3-Hydroxyoctanoyl-CoA + NAD+  (cytosol)
   Genes: WP_068112585.1 or WP_084528233.1

27. 3-hydroxyacyl-CoA dehydrogenase (3-oxooctanoyl-CoA) (HACD3i), EC 1.1.1.35
   (S)-3-Hydroxyoctanoyl-CoA + NAD+ -> 3-Oxooctanoyl-CoA + H+ + NADH  (cytosol)
   Genes: WP_068107323.1 or WP_068112585.1

28. Acetyl-CoA C-acyltransferase (octanoyl-CoA) (r) (ACACT4r), EC 2.3.1.9
   Acetyl-CoA + Octanoyl-CoA (n-C8:0CoA) <-> 3-Oxodecanoyl-CoA + CoA  (cytosol)
   Genes: WP_068107232.1 or WP_068107351.1 or WP_068109748.1 or WP_084527775.1

29. 3-hydroxyacyl-CoA dehydrogenase (3-oxodecanoyl-CoA) (HACD4), EC 1.1.1.35
   3-Oxodecanoyl-CoA + H+ + NADH <-> (S)-3-Hydroxydecanoyl-CoA + NAD+  (cytosol)
   Genes: WP_068112585.1 or WP_084528233.1

30. 3-hydroxyacyl-CoA dehydratase (3-hydroxydecanoyl-CoA) (ECOAH4), EC 4.2.1.74
   (S)-3-Hydroxydecanoyl-CoA <-> Trans-Dec-2-enoyl-CoA + H2O  (cytosol)
   Genes: WP_068106287.1 or WP_068108168.1 or WP_068112585.1 or WP_068114612.1 or WP_084527717.1 or WP_084527856.1

31. Acyl-CoA dehydrogenase (decanoyl-CoA) (ACOAD4f), EC 1.3.99.3
   Decanoyl-CoA (n-C10:0CoA) + FAD <-> Trans-Dec-2-enoyl-CoA + FADH2  (cytosol)
   Genes: WP_068106391.1 or WP_068106394.1 or WP_068107019.1 or WP_068111144.1 or WP_068114323.1 or WP_084527724.1

32. 3-hydroxyacyl-CoA dehydrogenase (3-oxodecanoyl-CoA) (HACD4i), EC 1.1.1.35
   (S)-3-Hydroxydecanoyl-CoA + NAD+ -> 3-Oxodecanoyl-CoA + H+ + NADH  (cytosol)
   Genes: WP_068107323.1 or WP_068112585.1

33. Acetyl-CoA C-acyltransferase (dodecanoyl-CoA) (r) (ACACT6r), EC 2.3.1.9
   Acetyl-CoA + Dodecanoyl-CoA (n-C12:0CoA) <-> 3-Oxotetradecanoyl-CoA + CoA  (cytosol)
   Genes: WP_068107232.1 or WP_068107351.1 or WP_068109748.1 or WP_084527775.1

34. 3-hydroxyacyl-CoA dehydrogenase (3-oxotetradecanoyl-CoA) (HACD6), EC 1.1.1.35
   3-Oxotetradecanoyl-CoA + H+ + NADH <-> (S)-3-Hydroxytetradecanoyl-CoA + NAD+  (cytosol)
   Genes: WP_068112585.1 or WP_084528233.1

35. 3-hydroxyacyl-CoA dehydrogenase (3-oxotetradecanoyl-CoA) (HACD6i), EC 1.1.1.35
   (S)-3-Hydroxytetradecanoyl-CoA + NAD+ -> 3-Oxotetradecanoyl-CoA + H+ + NADH  (cytosol)
   Genes: WP_068107323.1 or WP_068112585.1

36. Acetyl-CoA C-acyltransferase (tetradecanoyl-CoA) (r) (ACACT7r), EC 2.3.1.9
   Acetyl-CoA + Tetradecanoyl-CoA (n-C14:0CoA) <-> 3-Oxohexadecanoyl-CoA + CoA  (cytosol)
   Genes: WP_068107232.1 or WP_068107351.1 or WP_068109748.1 or WP_084527775.1

37. 3-hydroxyacyl-CoA dehydrogenase (3-oxohexadecanoyl-CoA) (HACD7), EC 1.1.1.35
   3-Oxohexadecanoyl-CoA + H+ + NADH <-> (S)-3-Hydroxyhexadecanoyl-CoA + NAD+  (cytosol)
   Genes: WP_068112585.1 or WP_084528233.1

38. 3-hydroxyacyl-CoA dehydrogenase (3-oxohexadecanoyl-CoA) (HACD7i), EC 1.1.1.35
   (S)-3-Hydroxyhexadecanoyl-CoA + NAD+ -> 3-Oxohexadecanoyl-CoA + H+ + NADH  (cytosol)
   Genes: WP_068107323.1 or WP_068112585.1

39. Acetyl-CoA acyltransferase (hexadecanoyl-CoA), (r) (ACACT8r)
   3-Oxooctadecanoyl-CoA + CoA <-> Acetyl-CoA + Palmitoyl-CoA (n-C16:0CoA)  (cytosol)
   Genes: WP_068107232.1 or WP_068107351.1 or WP_068109748.1 or WP_068112418.1 or WP_084527775.1

40. Acetyl-CoA carboxylase (ACCOAC), EC 6.4.1.2
   Acetyl-CoA + ATP + Bicarbonate -> ADP + H+ + Malonyl-CoA + Phosphate  (cytosol)
   Genes: WP_068105257.1 and WP_068107559.1

41. Malonyl-CoA-ACP transacylase (MCOATA), EC 2.3.1.86
   Acyl carrier protein + Malonyl-CoA <-> CoA + Malonyl-[acyl-carrier protein]  (cytosol)
   Genes: WP_068113011.1

42. Beta-ketoacyl-ACP synthase (KAS14), EC 2.3.1.86
   Acetyl-ACP + H+ + Malonyl-[acyl-carrier protein] -> Acyl carrier protein + Acetoacetyl-ACP + CO2  (cytosol)
   Genes: WP_068113018.1 or WP_068113146.1

43. Acetyl-CoA ACP transacylase (ACOATA), EC 2.3.1.86
   Acyl carrier protein + Acetyl-CoA <-> Acetyl-ACP + CoA  (cytosol)
   Genes: WP_068113018.1 or WP_068113146.1

44. Beta-ketoacyl-ACP synthase (2) (KAS15), EC 2.3.1.180
   Acetyl-CoA + H+ + Malonyl-[acyl-carrier protein] -> Acetoacetyl-ACP + CO2 + CoA  (cytosol)
   Genes: WP_068113018.1 or WP_068113146.1

45. 3-hydroxy-myristoyl-ACP synthesis (KAS16)
   Dodecanoyl-ACP (n-C12:0ACP) + 2 H+ + Malonyl-[acyl-carrier protein] + NADPH -> (R)-3-Hydroxytetradecanoyl-[acyl-carrier protein] + Acyl carrier protein + CO2 + NADP+  (cytosol)
   Genes: WP_068109574.1 and WP_068113018.1

46. Malonyl-ACP decarboxylase (MACPD), EC 4.1.1.87
   H+ + Malonyl-[acyl-carrier protein] -> Acetyl-ACP + CO2  (cytosol)
   Genes: WP_068113018.1 or WP_068113146.1

47. Acetyl-CoA C-acyltransferase (decanoyl-CoA) (r) (ACACT5r), EC 2.3.1.9
   3-Oxododecanoyl-CoA + CoA -> Acetyl-CoA + Decanoyl-CoA (n-C10:0CoA)  (cytosol)
   Genes: WP_068107232.1 or WP_068107351.1 or WP_068109748.1 or WP_084527775.1

48. 3-hydroxyacyl-CoA dehydrogenase (3-oxododecanoyl-CoA) (HACD5), EC 1.1.1.35
   3-Oxododecanoyl-CoA + H+ + NADH <-> (S)-3-Hydroxydodecanoyl-CoA + NAD+  (cytosol)
   Genes: WP_068112585.1 or WP_084528233.1

49. 3-hydroxyacyl-CoA dehydrogenase (3-oxododecanoyl-CoA) (HACD5i), EC 1.1.1.35
   (S)-3-Hydroxydodecanoyl-CoA + NAD+ -> 3-Oxododecanoyl-CoA + H+ + NADH  (cytosol)
   Genes: WP_068107323.1 or WP_068112585.1

50. 3-hydroxyacyl-CoA dehydrogenase (3-oxooctadecanoyl-CoA), peroxisomal (HACD8), EC 1.1.1.35
   3-Oxooctadecanoyl-CoA + H+ + NADH <-> (S)-3-Hydroxyoctadecanoyl-CoA + NAD+  (cytosol)
   Genes: WP_068112585.1 or WP_084528233.1

51. 3-hydroxyacyl-CoA dehydrogenase (3-oxooctadecanoyl-CoA) (HACD8i), EC 1.1.1.35
   (S)-3-Hydroxyoctadecanoyl-CoA + NAD+ -> 3-Oxooctadecanoyl-CoA + H+ + NADH  (cytosol)
   Genes: WP_068112585.1

Genes: WP_068106228.1, WP_068107232.1, WP_068107315.1, WP_068107351.1, WP_068109748.1, WP_068112418.1, WP_068112582.1, WP_068113389.1, WP_084527775.1, WP_068105257.1, WP_068107559.1, WP_068106391.1, WP_068106394.1, WP_068107019.1, WP_068107791.1, WP_068111144.1, WP_068114323.1, WP_084527724.1, WP_068113018.1, WP_068113146.1, WP_068106287.1, WP_068108168.1, WP_068112585.1, WP_068114612.1, WP_084527717.1, WP_084527856.1, WP_084528233.1, WP_068107323.1, WP_068109574.1, WP_068113011.1